Selenocysteinyl-tRNA(Sec) biosynthesis in Streptomyces calvus

Class: Aminoacyl-tRNA biosynthesis. Proteins placed by automatic annotation (unreviewed entries).

Sub-pathway: L-seryl-tRNA(Sec) from L-serine and tRNA(Sec)
Step 1 of 1: serine--tRNA ligase (EC 6.1.1.11). Genes: serS (CD934_14775, A0A514JR78)
  tRNA(Ser) + L-serine + ATP = L-seryl-tRNA(Ser) + AMP + diphosphate + H(+) [RHEA:12292]
  tRNA(Sec) + L-serine + ATP = L-seryl-tRNA(Sec) + AMP + diphosphate + H(+) [RHEA:42580]
